Pyridoxine 5'-phosphate biosynthesis in Sulfuriferula multivorans

Class: Cofactor biosynthesis. Proteins placed by automatic annotation (unreviewed entries).

Sub-pathway: pyridoxine 5'-phosphate from D-erythrose 4-phosphate
Step 3 of 5: phosphoserine transaminase (EC 2.6.1.52). Genes: serC (SFMTTN_0796, A0A401JBE4)
  4-(phosphooxy)-L-threonine + 2-oxoglutarate = (R)-3-hydroxy-2-oxo-4-phosphooxybutanoate + L-glutamate [RHEA:16573]
  O-phospho-L-serine + 2-oxoglutarate = 3-phosphooxypyruvate + L-glutamate [RHEA:14329]
Step 4 of 5: 4-hydroxythreonine-4-phosphate dehydrogenase (EC 1.1.1.262). Genes: pdxA (SFMTTN_1640, A0A401JDY3)
  4-(phosphooxy)-L-threonine + NAD(+) = 3-amino-2-oxopropyl phosphate + CO2 + NADH [RHEA:32275]
Step 5 of 5: pyridoxine 5'-phosphate synthase (EC 2.6.99.2). Genes: pdxJ (SFMTTN_1949, A0A401JET0)
  3-amino-2-oxopropyl phosphate + 1-deoxy-D-xylulose 5-phosphate = pyridoxine 5'-phosphate + phosphate + 2 H2O + H(+) [RHEA:15265]
